Urate degradation in Penicillium digitatum PHI26

Class: Purine metabolism. Proteins placed by automatic annotation (unreviewed entries).

Other members. Genes: PDIG_29540 (K9FYY9)
